Lanosterol biosynthesis in Ganoderma sinense ZZ0214-1

Class: Terpene metabolism. Proteins placed by automatic annotation (unreviewed entries).

Sub-pathway: lanosterol from farnesyl diphosphate
Step 2 of 3: squalene monooxygenase (EC 1.14.14.17). Genes: GSI_03197 (A0A2G8SKY0)
  squalene + reduced [NADPH--hemoprotein reductase] + O2 = (S)-2,3-epoxysqualene + oxidized [NADPH--hemoprotein reductase] + H2O + H(+) [RHEA:25282]
